Pathway: Basal transcription factors - Paenibacillus tianjinensis
KEGG pathway ptj03022
Organism: Paenibacillus tianjinensis (Prokaryotes > Bacteria > Bacilli > Paenibacillus)
Derived from the reference map by orthology, which does not show that the pathway is active here.
Class: Genetic Information Processing > Transcription

[Genes]
JRJ22_10910: DEAD/DEAH box helicase [K10843; EC 5.6.2.4]
JRJ22_27495: ATP-dependent DNA helicase [K10844; EC 5.6.2.3]
